Coenzyme A biosynthesis in Zhongshania antarctica

Class: Cofactor biosynthesis. Proteins placed by automatic annotation (unreviewed entries).

Sub-pathway: CoA from (R)-pantothenate
Step 1 of 5: pantothenate kinase (EC 2.7.1.33). Genes: coaX (HNQ57_003123, A0A840R8Z1)
  (R)-pantothenate + ATP = (R)-4'-phosphopantothenate + ADP + H(+) [RHEA:16373]
Step 3 of 5: phosphopantothenoylcysteine decarboxylase (EC 4.1.1.36); phosphopantothenate--cysteine ligase (CTP) (EC 6.3.2.5). Genes: coaBC (HNQ57_000929, A0A840R204)
  N-[(R)-4-phosphopantothenoyl]-L-cysteine + H(+) = (R)-4'-phosphopantetheine + CO2 [RHEA:16793]
  (R)-4'-phosphopantothenate + L-cysteine + CTP = N-[(R)-4-phosphopantothenoyl]-L-cysteine + CMP + diphosphate + H(+) [RHEA:19397]
Step 4 of 5: pantetheine-phosphate adenylyltransferase (EC 2.7.7.3). Genes: coaD (HNQ57_002008, A0A840R5P4)
  (R)-4'-phosphopantetheine + ATP + H(+) = 3'-dephospho-CoA + diphosphate [RHEA:19801]
Step 5 of 5: dephospho-CoA kinase (EC 2.7.1.24). Genes: coaE (HNQ57_002374, A0A840R4L5)
  3'-dephospho-CoA + ATP = ADP + CoA + H(+) [RHEA:18245]
